RNA processing > RNA homeostasis > mRNA deadenylation-dependent decay > mRNA deadenylation > poly(A)-specific ribonuclease (PARN)
Cucumis sativus, MapMan bin assignment (MapMan store resource 536)

Identifier: 16.4.3.1.1
Parent bin: RNA processing > RNA homeostasis > mRNA deadenylation-dependent decay > mRNA deadenylation

Genes assigned to this bin (1):
- csav3_3g004220
